D-alanine biosynthesis in Neptunomonas antarctica

Class: Amino-acid biosynthesis. Proteins placed by automatic annotation (unreviewed entries).

Sub-pathway: D-alanine from L-alanine
Step 1 of 1: alanine racemase (EC 5.1.1.1). Genes: SAMN05421760_102219 (A0A1N7K6E9)
  L-alanine = D-alanine [RHEA:20249]
